A KEGG organism pathway
Organism: Choristoneura fumiferana (eastern spruce budworm) (Eukaryotes > Animals > Insects > Lepidoptera)
Genes are placed on KEGG's reference pathway by orthology. The organism may not use every step.
Only part of this genome's gene assignments is listed here.

Interactions and regulation (reference wiring, genes placed by orthology):
- 141427121 [SPZ]/141427292 [SPZ] activates 141436122 [TL].
- 141436122 [TL] activates Myd88.
- 141427323 [IRAK4] binds Myd88 and pll.
- pll activates cact by phosphorylation.
- cact binds 141429970 [REL].
- slmb activates cact by ubiquitination.
- Duox activates Hydrogen peroxide.
- Mekk1 activates lic/141428544 [MAP2K3] by phosphorylation.
- lic/141428544 [MAP2K3] activates P38mapk by phosphorylation.
- P38mapk activates 141443175 [ATF2] by phosphorylation.
- eff binds Uev1A and Diap2.
- Uev1A binds Ubc13.
- Diap2 binds Ubc13.
- Diap2 binds Dredd (ubiquitination).
- Dredd binds Fadd.
- Tak1 activates hep by phosphorylation.
- Tak1 binds 141440716 [MAP3K7IP2].
- hep activates bsk by phosphorylation.
- IKKbeta activates Rel by phosphorylation.
- casp inhibits Rel.
- Rel activates pirk.

Genes:
- Fadd (141433365): FAS-associated death domain protein [K02373]
- Rel (141427378): nuclear factor NF-kappa-B p105 subunit [K02580]
- slmb (141442678): F-box and WD-40 domain protein 1/11 [K03362]
- Dredd (141427776): caspase 8 [K04398; EC 3.4.22.61]
- 141440716: TAK1-binding protein 2 [K04404]
- Tak1 (141440637): mitogen-activated protein kinase kinase kinase 7 [K04427; EC 2.7.11.25]
- Mekk1 (141434292): mitogen-activated protein kinase kinase kinase 4 [K04428; EC 2.7.11.25]
- hep (141433244): mitogen-activated protein kinase kinase 7 [K04431; EC 2.7.12.2]
- 141428544: mitogen-activated protein kinase kinase 3 [K04432; EC 2.7.12.2]
- lic (141428888): mitogen-activated protein kinase kinase 3 [K04432; EC 2.7.12.2]
- bsk (141441275): mitogen-activated protein kinase 8/9/10 (c-Jun N-terminal kinase) [K04440; EC 2.7.11.24]
- P38mapk (141438476): p38 MAP kinase [K04441; EC 2.7.11.24]
- 141443175: cyclic AMP-dependent transcription factor ATF-2 [K04450]
- Myd88 (141428391): myeloid differentiation primary response protein MyD88 [K04729]
- pll (141442451): interleukin-1 receptor-associated kinase 1 [K04730; EC 2.7.11.1]
- 141427323: interleukin-1 receptor-associated kinase 4 [K04733; EC 2.7.11.1]
- cact (141431812): NF-kappa-B inhibitor alpha [K04734]
- eff (141432156): ubiquitin-conjugating enzyme E2 D [K06689; EC 2.3.2.23]
- IKKbeta (141429376): inhibitor of nuclear factor kappa-B kinase subunit beta [K07209; EC 2.7.11.10]
- kay (141432774): fos-like antigen, invertebrate [K09031]
- 141429970: LOW QUALITY PROTEIN: embryonic polarity protein dorsal-like [K09254]
- 141438606: LOW QUALITY PROTEIN: uncharacterized protein [K09255]
- Ubc13 (141438493): ubiquitin-conjugating enzyme E2 N [K10580; EC 2.3.2.23]
- Uev1A (141430355): ubiquitin-conjugating enzyme E2 variant [K10704]
- Duox (141437381): dual oxidase [K13411; EC 1.6.3.1, 1.11.1.-]
- Diap2 (141436172): baculoviral IAP repeat-containing protein 2/3 [K16060]
- 141436122: toll-like receptor Tollo [K18809]
- 141437361: serine protease persephone [K20671; EC 3.4.21.-]
- 141427121: protein spaetzle-like [K20694]
- 141427292: protein spaetzle-like [K20694]
- BGRP2 (141430162): gram-negative bacteria-binding protein 1 [K20697]
- pirk (141426186): poor Imd response upon knock-in [K20701]
- casp (141435239): FAS-associated factor 1 [K20703]

This pathway is Toll and Imd signaling pathway - Choristoneura fumiferana (eastern spruce budworm).
KEGG pathway cfum04624
Class: Organismal Systems > Immune system
